Organism: Oryza minuta

Inferred computationally, by protein orthology, from the curated rice pathway; names of forms and residue numbers follow that pathway's proteins.

Steps in order:

(1) Conversion of NAcGlu to N-acetylglutamyl phosphate
Equation: NAcGlu + ATP => N-acetylglutamyl-phosphate + ADP
Location: plastid stroma
Catalyst: MiLcomp128563_c0_seq1, acetylglutamate kinase activity (EC 2.7.2.8)
Where:
  NAcGlu = N-acetyl-L-glutamic acid
  N-acetylglutamyl-phosphate = N-acetyl-L-gamma-glutamyl phosphate
Next: step 2

(2) Conversion of N-acetylglutamyl phosphate to N-acetyl-L-glutamate-5-semialdehyde
Equation: N-acetylglutamyl-phosphate + NADPH => N-acetyl-L-glutamate 5-semialdehyde + NADP+ + Pi
Location: plastid stroma
Catalyst: MiLcomp136611_c0_seq1, N-acetyl-gamma-glutamyl-phosphate reductase (NADP+) activity (EC 1.2.1.38)
Where:
  N-acetyl-L-glutamate 5-semialdehyde = 2-acetamido-5-oxopentanoic acid
Next: step 3

(3) Conversion of L-Glu to N-acetyl-L-ornithine
Equation: L-Glu + N-acetyl-L-glutamate 5-semialdehyde => N-acetyl-L-ornithine + 2OG
Location: plastid stroma
Catalyst: MiLcomp139784_c0_seq1, aspartate-semialdehyde dehydrogenase (NADP+) activity (EC 1.2.1.11)
Where:
  L-Glu = L-glutamate(1-)
  N-acetyl-L-ornithine = N(2)-acetyl-L-ornithine
  2OG = 2-oxoglutarate(2-)
Next: step 4
Leads on, in another pathway, to: Synthesis of L-Ornithine catalyzed by deacetylase

(4) Synthesis of L-Ornithine catalyzed by acetyltransferase
Equation: N-acetyl-L-ornithine + L-Glu => L-Orn + NAcGlu
Location: plastid stroma
Catalyst: Homologues of Glutamate-N-acetyltransferase, L-glutamate N-acetyltransferase activity, acting on acetyl-L-ornithine as donor (EC 2.3.1.35)
Where:
  L-Orn = L-ornithinium(1+)
  Homologues of Glutamate-N-acetyltransferase = any of MiLcomp129955_c0_seq2, MiLcomp129955_c0_seq1
Next: step 5
Leads on, in another pathway, to: ornithine carbamoyltransferase; Conversion of L-Ornithine to L-citrulline; ornithine carbamoyltransferase (L-ornithine to L-citrulline)

(5) Ornithine carbamoyltransferase
Equation: L-Orn + CAP => L-Cit + Pi
Location: plastid stroma
Where:
  CAP = carbamoyl phosphate
  L-Cit = L-citrulline zwitterion

(6) Conversion of L-citrulline to L-argininosuccinate
Equation: L-Asp + L-Cit + ATP => N-(L-Arginino)succinate + PPi + adenosine 5'-monophosphate
Location: plastid stroma
Catalyst: Argininosuccinate synthase, argininosuccinate synthase activity (EC 6.3.4.5)
Where:
  L-Asp = L-aspartate(1-)
  N-(L-Arginino)succinate = (N(omega)-L-arginino)succinate(1-)
  Argininosuccinate synthase = any of MiLcomp138668_c0_seq1, MiLcomp117104_c0_seq1
Follows, from another pathway: Conversion of L-Ornithine to L-citrulline
Next: step 7

(7) Synthesis of Arginine from L-argininosuccinate
Equation: N-(L-Arginino)succinate => L-Arg + FUMA
Location: plastid stroma
Catalyst: Homologues of argininosuccinate lyase, argininosuccinate lyase activity (EC 4.3.2.1)
Where:
  L-Arg = L-argininium(1+)
  FUMA = fumarate(1-)
  Homologues of argininosuccinate lyase = any of MiLcomp136773_c0_seq2, MiLcomp136773_c0_seq1
Leads on, in another pathway, to: arginase; Conversion of arginine to ornithine

Participating genes (9): MiLcomp117104_c0_seq1, MiLcomp128563_c0_seq1, MiLcomp129955_c0_seq1, MiLcomp129955_c0_seq2, MiLcomp136611_c0_seq1, MiLcomp136773_c0_seq1, MiLcomp136773_c0_seq2, MiLcomp138668_c0_seq1, MiLcomp139784_c0_seq1

Name of the pathway: Arginine biosynthesis II (acetyl cycle)
Plant Reactome R-OMI-1119622; GO: obsolete L-arginine biosynthetic process via ornithine (GO:0042450)

Part of: Amino acid biosynthesis